Peptidoglycan biosynthesis in Pajaroellobacter abortibovis

Class: Cell wall biogenesis. Proteins placed by automatic annotation (unreviewed entries).

Member: D-alanine--D-alanine ligase (EC 6.3.2.4). Genes: ddl (BCY86_06370, A0A1L6MXN1)
  2 D-alanine + ATP = D-alanyl-D-alanine + ADP + phosphate + H(+) [RHEA:11224]
Member: UDP-N-acetylmuramate dehydrogenase (EC 1.3.1.98). Genes: murB (BCY86_02125, A0A1L6MVZ4)
  UDP-N-acetyl-alpha-D-muramate + NADP(+) = UDP-N-acetyl-3-O-(1-carboxyvinyl)-alpha-D-glucosamine + NADPH + H(+) [RHEA:12248]
Member: glutamate racemase (EC 5.1.1.3). Genes: murI (BCY86_04515, A0A1L6MWW1)
  L-glutamate = D-glutamate [RHEA:12813]
Member: UDP-N-acetylmuramoyl-L-alanine--D-glutamate ligase (EC 6.3.2.9). Genes: murD (BCY86_02590, A0A1L6MW32)
  UDP-N-acetyl-alpha-D-muramoyl-L-alanine + D-glutamate + ATP = UDP-N-acetyl-alpha-D-muramoyl-L-alanyl-D-glutamate + ADP + phosphate + H(+) [RHEA:16429]
Member: UDP-N-acetylglucosamine 1-carboxyvinyltransferase (EC 2.5.1.7). Genes: murA (BCY86_07225, A0A1L6MY89)
  phosphoenolpyruvate + UDP-N-acetyl-alpha-D-glucosamine = UDP-N-acetyl-3-O-(1-carboxyvinyl)-alpha-D-glucosamine + phosphate [RHEA:18681]
Member: UDP-N-acetylmuramate--L-alanine ligase (EC 6.3.2.8). Genes: murC (BCY86_02605, A0A1L6MVY7)
  UDP-N-acetyl-alpha-D-muramate + L-alanine + ATP = UDP-N-acetyl-alpha-D-muramoyl-L-alanine + ADP + phosphate + H(+) [RHEA:23372]
Member: UDP-N-acetylmuramoyl-L-alanyl-D-glutamate--2,6-diaminopimelate ligase (EC 6.3.2.13). Genes: murE (BCY86_02575, A0A1L6MZ53)
  UDP-N-acetyl-alpha-D-muramoyl-L-alanyl-D-glutamate + meso-2,6-diaminopimelate + ATP = UDP-N-acetyl-alpha-D-muramoyl-L-alanyl-gamma-D-glutamyl-meso-2,6-diaminopimelate + ADP + phosphate + H(+) [RHEA:23676]
Member: peptidoglycan glycosyltransferase (EC 2.4.99.28). Genes: BCY86_08085 (A0A1L6MZ23)
  [GlcNAc-(1->4)-Mur2Ac(oyl-L-Ala-gamma-D-Glu-L-Lys-D-Ala-D-Ala)](n)-di-trans,octa-cis-undecaprenyl diphosphate + beta-D-GlcNAc-(1->4)-Mur2Ac(oyl-L-Ala-gamma-D-Glu-L-Lys-D-Ala-D-Ala)-di-trans,octa-cis-undecaprenyl diphosphate = [GlcNAc-(1->4)-Mur2Ac(oyl-L-Ala-gamma-D-Glu-L-Lys-D-Ala-D-Ala)](n+1)-di-trans,octa-cis-undecaprenyl diphosphate + di-trans,octa-cis-undecaprenyl diphosphate + H(+) [RHEA:23708]
Member: UDP-N-acetylmuramoyl-tripeptide--D-alanyl-D-alanine ligase (EC 6.3.2.10). Genes: BCY86_02580 (A0A1L6MVX9)
  D-alanyl-D-alanine + UDP-N-acetyl-alpha-D-muramoyl-L-alanyl-gamma-D-glutamyl-meso-2,6-diaminopimelate + ATP = UDP-N-acetyl-alpha-D-muramoyl-L-alanyl-gamma-D-glutamyl-meso-2,6-diaminopimeloyl-D-alanyl-D-alanine + ADP + phosphate + H(+) [RHEA:28374]
Member: phospho-N-acetylmuramoyl-pentapeptide-transferase (EC 2.7.8.13). Genes: mraY (BCY86_02585, A0A1L6MVW1)
  UDP-N-acetyl-alpha-D-muramoyl-L-alanyl-gamma-D-glutamyl-meso-2,6-diaminopimeloyl-D-alanyl-D-alanine + di-trans,octa-cis-undecaprenyl phosphate = di-trans,octa-cis-undecaprenyl diphospho-N-acetyl-alpha-D-muramoyl-L-alanyl-D-glutamyl-meso-2,6-diaminopimeloyl-D-alanyl-D-alanine + UMP [RHEA:28386]
Member: undecaprenyldiphospho-muramoylpentapeptide beta-N-acetylglucosaminyltransferase (EC 2.4.1.227). Genes: murG (BCY86_02600, A0A1L6MW86)
  di-trans,octa-cis-undecaprenyl diphospho-N-acetyl-alpha-D-muramoyl-L-alanyl-D-glutamyl-meso-2,6-diaminopimeloyl-D-alanyl-D-alanine + UDP-N-acetyl-alpha-D-glucosamine = di-trans,octa-cis-undecaprenyl diphospho-[N-acetyl-alpha-D-glucosaminyl-(1->4)]-N-acetyl-alpha-D-muramoyl-L-alanyl-D-glutamyl-meso-2,6-diaminopimeloyl-D-alanyl-D-alanine + UDP + H(+) [RHEA:31227]
Other members. Genes: murJ (BCY86_06210, A0A1L6MXW3)
